Methane metabolism - Edwardsiella hoshinae
KEGG pathway eho00680
Organism: Edwardsiella hoshinae (Prokaryotes > Bacteria > Enterobacteria > Edwardsiella)
Derived from the reference map by orthology, which does not show that the pathway is active here.
Only part of this genome's gene assignments is listed here.
Class: Metabolism > Energy metabolism

Methane is metabolized principally by methanotrophs and methanogens in the global carbon cycle. Methanotrophs consume methane as the only source of carbon, while methanogens produce methane as a metabolic byproduct. Methylotrophs, which are microorganisms that can obtain energy for growth by oxidizing one-carbon compounds, such as methanol and methane, are situated between methanotrophs and methanogens. Methanogens can obtain energy for growth by converting a limited number of substrates to methane under anaerobic conditions. Three types of methanogenic pathways are known: CO2 to methane, methanol to methane, and acetate to methane. Methanogens use 2-mercaptoethanesulfonate (CoM; coenzyme M) as the terminal methyl carrier in methanogenesis and have four enzymes for CoM biosynthesis. Coenzyme B-Coenzyme M heterodisulfide reductase (Hdr), requiring for the final reaction steps of methanogenic pathway, is divided into two types: cytoplasmic HdrABC in most methanogens and membrane-bound HdrED in Methanosarcina species. In methanotrophs and methyltrophs methane is oxidized to form formaldehyde, which is at the diverging point for further oxidation to CO2 for energy source and assimilation for biosynthesis. There are three pathways that convert formaldehyde to C2 or C3 compounds: serine pathway, ribulose monophosphate pathway, and xylulose monophosphate pathway. The first two pathways are found in prokaryotes and the third is found in yeast. As a special case of methylotrophs, various amines can be used as carbon sources in trimethylamine metabolism.

## Serine biosynthesis, glycerate-3P => serine (module M00020, complete in this genome)
(1) 3-Phospho-D-glycerate => 3-Phosphonooxypyruvate. 3-Phospho-D-glycerate + NAD+ <=> 3-Phosphonooxypyruvate + NADH + H+ (R01513, EC 1.1.1.95). Catalysed by D-3-phosphoglycerate dehydrogenase / 2-oxoglutarate reductase: A9798_02430.
(2) 3-Phosphonooxypyruvate => O-Phospho-L-serine. O-Phospho-L-serine + 2-Oxoglutarate <=> 3-Phosphonooxypyruvate + L-Glutamate (R04173, EC 2.6.1.52). Catalysed by phosphoserine aminotransferase: A9798_06145.
(3) O-Phospho-L-serine => L-Serine. O-Phospho-L-serine + H2O <=> L-Serine + Orthophosphate (R00582, EC 3.1.3.3). Catalysed by phosphoserine phosphatase: A9798_13805.

## Formaldehyde assimilation, xylulose monophosphate pathway (module M00344, partly present)
(1) Formaldehyde => Glycerone. Reaction R01440.
(2) Glycerone => Glycerone phosphate. Reaction R01011.
(3) Glycerone phosphate <=> D-Fructose 1,6-bisphosphate. D-Fructose 1,6-bisphosphate <=> Glycerone phosphate + D-Glyceraldehyde 3-phosphate (R01068, EC 4.1.2.13). Catalysed by fructose-bisphosphate aldolase, class II: A9798_02400.
(4) D-Fructose 1,6-bisphosphate => D-Fructose 6-phosphate. D-Fructose 1,6-bisphosphate + H2O <=> D-Fructose 6-phosphate + Orthophosphate (R00762, EC 3.1.3.11). Catalysed by fructose-1,6-bisphosphatase II: A9798_00275; fructose-1,6-bisphosphatase I: A9798_14770.

## Further reactions
Glycine => L-Serine. 5,10-Methylenetetrahydrofolate + Glycine + H2O <=> Tetrahydrofolate + L-Serine (R00945, EC 2.1.2.1). Catalysed by glycine hydroxymethyltransferase: A9798_03140.
2-Phospho-D-glycerate <=> Phosphoenolpyruvate. 2-Phospho-D-glycerate <=> Phosphoenolpyruvate + H2O (R00658, EC 4.2.1.11). Catalysed by enolase 1/2/3: A9798_03640, A9798_05560.
Phosphoenolpyruvate => Oxaloacetate. Orthophosphate + Oxaloacetate <=> H2O + Phosphoenolpyruvate + CO2 (R00345, EC 4.1.1.31). Catalysed by phosphoenolpyruvate carboxylase: A9798_16650.
Oxaloacetate => (S)-Malate. (S)-Malate + NAD+ <=> Oxaloacetate + NADH + H+ (R00342, EC 1.1.1.37). Catalysed by malate dehydrogenase: A9798_14755.
Acetate <=> Acetyl phosphate. ATP + Acetate <=> ADP + Acetyl phosphate (R00315, EC 2.7.2.1). Catalysed by acetate kinase: A9798_05205.
Acetyl phosphate <=> Acetyl-CoA. Acetyl-CoA + Orthophosphate <=> CoA + Acetyl phosphate (R00230, EC 2.3.1.8). Catalysed by phosphate acetyltransferase: A9798_05200.
Acetate <=> Acetyl-CoA. ATP + Acetate + CoA <=> AMP + Diphosphate + Acetyl-CoA (R00235, EC 6.2.1.1). Catalysed by acetyl-CoA synthetase: A9798_15825.
(2R)-3-Sulfolactate => 3-Sulfopyruvate. (2R)-3-Sulfolactate + NAD+ <=> 3-Sulfopyruvate + NADH + H+ (R07136, EC 1.1.1.37). Catalysed by malate dehydrogenase: A9798_14755.
D-Fructose 6-phosphate => D-Fructose 1,6-bisphosphate. ATP + D-Fructose 6-phosphate <=> ADP + D-Fructose 1,6-bisphosphate (R00756, EC 2.7.1.11). Catalysed by 6-phosphofructokinase 1: A9798_00240; 6-phosphofructokinase 2: A9798_08595.
L-Serine => 5,10-Methylenetetrahydromethanopterin. L-Serine + 5,6,7,8-Tetrahydromethanopterin <=> 5,10-Methylenetetrahydromethanopterin + Glycine + H2O (R09099, EC 2.1.2.1). Catalysed by glycine hydroxymethyltransferase: A9798_03140.
2-Phospho-D-glycerate <=> 3-Phospho-D-glycerate (R01518, EC 5.4.2.11, 5.4.2.12). Catalysed by 2,3-bisphosphoglycerate-dependent phosphoglycerate mutase: gpmA (A9798_04500); 2,3-bisphosphoglycerate-independent phosphoglycerate mutase: A9798_00180; 2,3-bisphosphoglycerate-dependent phosphoglycerate mutase: A9798_13760.
Formate => CO2. Formate + NAD+ <=> H+ + CO2 + NADH (R00519, EC 1.17.1.9). Catalysed by formate dehydrogenase major subunit: A9798_00755, A9798_00760.
CO2 => Formate. CO2 + Hydrogen <=> Formate (R12754, EC 1.17.98.5). Catalysed by formate dehydrogenase (hydrogenase) / hydrogen-dependent carbon dioxide reductase: A9798_02700, A9798_02705.
Pyruvate => Phosphoenolpyruvate. ATP + Pyruvate + H2O <=> AMP + Phosphoenolpyruvate + Orthophosphate (R00199, EC 2.7.9.2). Catalysed by pyruvate, water dikinase: A9798_08450.
Trimethylamine N-oxide => Trimethylamine. Trimethylamine + 2 Ferricytochrome c + H2O <=> Trimethylamine N-oxide + 2 Ferrocytochrome c + 2 H+ (R02560, EC 1.7.2.3). Catalysed by trimethylamine-N-oxide reductase (cytochrome c): A9798_15145; trimethylamine-N-oxide reductase (cytochrome c): A9798_05725.

## Other genes on the map
A9798_05730: cytochrome C [K03532]
A9798_15140: trimethylamine N-oxide reductase cytochrome c-type subunit [K03532]
A9798_15150: molecular chaperone TorD [K03533]

## Modules complete in this genome
Serine biosynthesis, glycerate-3P => serine (M00020)
